L-phenylalanine biosynthesis in Streptomyces aidingensis

Class: Amino-acid biosynthesis. Proteins placed by automatic annotation (unreviewed entries).

Sub-pathway: phenylpyruvate from prephenate
Step 1 of 1: prephenate dehydratase (EC 4.2.1.51). Genes: SAMN05421773_11166 (A0A1I1QRF1)
  prephenate + H(+) = 3-phenylpyruvate + CO2 + H2O [RHEA:21648]
